# Lipoic acid metabolism - Cetorhinus maximus (basking shark)
KEGG pathway cmam00785
Organism: Cetorhinus maximus (basking shark)
Derived from the reference map by orthology, which does not show that the pathway is active here.
Only part of this genome's gene assignments is listed here.
Class: Metabolism > Metabolism of cofactors and vitamins

## Reactions
* Pyruvate + Thiamin diphosphate => 2-(alpha-Hydroxyethyl)thiamine diphosphate. Pyruvate + Thiamin diphosphate <=> 2-(alpha-Hydroxyethyl)thiamine diphosphate + CO2 (R00014, EC 1.2.4.1). Catalysed by pyruvate dehydrogenase E1 component subunit beta: pdhb (144681716).
* 2-(alpha-Hydroxyethyl)thiamine diphosphate + Enzyme N6-(lipoyl)lysine <=> [Dihydrolipoyllysine-residue acetyltransferase] S-acetyldihydrolipoyllysine + Thiamin diphosphate (R03270, EC 1.2.4.1). Catalysed by pyruvate dehydrogenase E1 component subunit beta: pdhb.
* Enzyme N6-(dihydrolipoyl)lysine <=> Enzyme N6-(lipoyl)lysine. Enzyme N6-(dihydrolipoyl)lysine + NAD+ <=> Enzyme N6-(lipoyl)lysine + NADH + H+ (R07618, EC 1.8.1.4). Catalysed by dihydrolipoyl dehydrogenase: dld (144676569).
* Dihydrolipoylprotein <=> Lipoylprotein. Dihydrolipoylprotein + NAD+ <=> Lipoylprotein + NADH + H+ (R03815, EC 1.8.1.4). Catalysed by dihydrolipoyl dehydrogenase: dld.
* 2-Oxoglutarate + Thiamin diphosphate => 3-Carboxy-1-hydroxypropyl-ThPP. 2-Oxoglutarate + Thiamin diphosphate <=> 3-Carboxy-1-hydroxypropyl-ThPP + CO2 (R00621, EC 1.2.4.2). Catalysed by 2-oxoglutarate dehydrogenase E1 component: LOC144694964 (144694964).
* 3-Carboxy-1-hydroxypropyl-ThPP + Enzyme N6-(lipoyl)lysine <=> [Dihydrolipoyllysine-residue succinyltransferase] S-succinyldihydrolipoyllysine + Thiamin diphosphate (R03316, EC 1.2.4.2). Catalysed by 2-oxoglutarate dehydrogenase E1 component: LOC144694964.
* Links Thiamin diphosphate + 3-Methyl-2-oxobutanoic acid and 2-Methyl-1-hydroxypropyl-ThPP. 3-Methyl-2-oxobutanoic acid + Thiamin diphosphate <=> 2-Methyl-1-hydroxypropyl-ThPP + CO2 (R07599, EC 1.2.4.4). Catalysed by 2-oxoisovalerate dehydrogenase E1 component subunit alpha: bckdha (144671397).
* Links 2-Methyl-1-hydroxypropyl-ThPP + Enzyme N6-(lipoyl)lysine and Thiamin diphosphate + [Dihydrolipoyllysine-residue (2-methylpropanoyl)transferase] S-(2-methylpropanoyl)dihydrolipoyllysine. 2-Methyl-1-hydroxypropyl-ThPP + Enzyme N6-(lipoyl)lysine <=> [Dihydrolipoyllysine-residue (2-methylpropanoyl)transferase] S-(2-methylpropanoyl)dihydrolipoyllysine + Thiamin diphosphate (R07600, EC 1.2.4.4). Catalysed by 2-oxoisovalerate dehydrogenase E1 component subunit alpha: bckdha.
* Links Thiamin diphosphate + 4-Methyl-2-oxopentanoate and 3-Methyl-1-hydroxybutyl-ThPP. 4-Methyl-2-oxopentanoate + Thiamin diphosphate <=> 3-Methyl-1-hydroxybutyl-ThPP + CO2 (R07601, EC 1.2.4.4). Catalysed by 2-oxoisovalerate dehydrogenase E1 component subunit alpha: bckdha.
* Links 3-Methyl-1-hydroxybutyl-ThPP + Enzyme N6-(lipoyl)lysine and Thiamin diphosphate + [Dihydrolipoyllysine-residue (2-methylpropanoyl)transferase] S-(3-methylbutanoyl)dihydrolipoyllysine. 3-Methyl-1-hydroxybutyl-ThPP + Enzyme N6-(lipoyl)lysine <=> [Dihydrolipoyllysine-residue (2-methylpropanoyl)transferase] S-(3-methylbutanoyl)dihydrolipoyllysine + Thiamin diphosphate (R07602, EC 1.2.4.4). Catalysed by 2-oxoisovalerate dehydrogenase E1 component subunit alpha: bckdha.
* Links Thiamin diphosphate + (S)-3-Methyl-2-oxopentanoic acid and 2-Methyl-1-hydroxybutyl-ThPP. (S)-3-Methyl-2-oxopentanoic acid + Thiamin diphosphate <=> 2-Methyl-1-hydroxybutyl-ThPP + CO2 (R07603, EC 1.2.4.4). Catalysed by 2-oxoisovalerate dehydrogenase E1 component subunit alpha: bckdha.
* Links 2-Methyl-1-hydroxybutyl-ThPP + Enzyme N6-(lipoyl)lysine and Thiamin diphosphate + [Dihydrolipoyllysine-residue (2-methylpropanoyl)transferase] S-(2-methylbutanoyl)dihydrolipoyllysine. 2-Methyl-1-hydroxybutyl-ThPP + Enzyme N6-(lipoyl)lysine <=> [Dihydrolipoyllysine-residue (2-methylpropanoyl)transferase] S-(2-methylbutanoyl)dihydrolipoyllysine + Thiamin diphosphate (R07604, EC 1.2.4.4). Catalysed by 2-oxoisovalerate dehydrogenase E1 component subunit alpha: bckdha.
